L-valine degradation in Pseudomonas helleri

Class: Amino-acid degradation. Proteins placed by automatic annotation (unreviewed entries).

Member: 3-hydroxyisobutyrate dehydrogenase (EC 1.1.1.31). Genes: mmsB (GHO30_16955, A0A7X1Y9G9)
  3-hydroxy-2-methylpropanoate + NAD(+) = 2-methyl-3-oxopropanoate + NADH + H(+) [RHEA:17681]
